Organism: Trinickia fusca. Proteins placed by automatic annotation (unreviewed entries).

Sub-pathway: 3-deoxy-D-manno-octulosonate from D-ribulose 5-phosphate
Step 2 of 3: 3-deoxy-8-phosphooctulonate synthase (EC 2.5.1.55). Genes: kdsA (D7S89_04790, A0A494XL13)
  D-arabinose 5-phosphate + phosphoenolpyruvate + H2O = 3-deoxy-alpha-D-manno-2-octulosonate-8-phosphate + phosphate [RHEA:14053]

Pathway: 3-deoxy-D-manno-octulosonate biosynthesis (carbohydrate biosynthesis) in Trinickia fusca.
